Organism: Triticum turgidum
Source: MapMan bin assignment (PLAZA 5.0)

Light-dependent (4):
TRITD1Av1G110120, TRITD1Bv1G108510, TRITD2Av1G287760, TRITD2Bv1G256590

Light-dependent chaperone (6):
TRITD4Bv1G133710, TRITD5Av1G140600, TRITD5Av1G158370, TRITD5Bv1G120600, TRITD7Av1G032320, TRITD7Bv1G002940

MapMan bin: Coenzyme metabolism > chlorophyll metabolism > chlorophyll biosynthesis > protochlorophyllide oxidoreductase (POR) activities
Identifier: 7.13.1.4
Parent bin: Coenzyme metabolism > chlorophyll metabolism > chlorophyll biosynthesis
Child terms with annotated genes: Coenzyme metabolism > chlorophyll metabolism > chlorophyll biosynthesis > protochlorophyllide oxidoreductase (POR) activities > light-dependent POR (4); Coenzyme metabolism > chlorophyll metabolism > chlorophyll biosynthesis > protochlorophyllide oxidoreductase (POR) activities > light-dependent POR chaperone (CPP1) (6)
